Phosphatidylinositol phosphate biosynthesis in Regulus satrapa

Class: Phospholipid metabolism. Proteins placed by automatic annotation (unreviewed entries).

Member: phosphatidylinositol-4,5-bisphosphate 3-kinase (EC 2.7.1.153); phosphatidylinositol 3-kinase (EC 2.7.1.137). Genes: Pik3cd (REGSAT_R11476, A0A7K4XU86)
  a 1,2-diacyl-sn-glycero-3-phospho-(1D-myo-inositol-4,5-bisphosphate) + ATP = a 1,2-diacyl-sn-glycero-3-phospho-(1D-myo-inositol-3,4,5-trisphosphate) + ADP + H(+) [RHEA:21292]
  a 1,2-diacyl-sn-glycero-3-phospho-(1D-myo-inositol) + ATP = a 1,2-diacyl-sn-glycero-3-phospho-(1D-myo-inositol-3-phosphate) + ADP + H(+) [RHEA:12709]
  1-octadecanoyl-2-(5Z,8Z,11Z,14Z)-eicosatetraenoyl-sn-glycero-3-phospho-1D-myo-inositol 4,5-bisphosphate + ATP = 1-octadecanoyl-2-(5Z,8Z,11Z,14Z-eicosatetraenoyl)-sn-glycero-3-phospho-(1D-myo-inositol 3,4,5-triphosphate) + ADP + H(+) [RHEA:43396]
Member: phosphatidylinositol-4,5-bisphosphate 3-kinase (EC 2.7.1.153); non-specific serine/threonine protein kinase (EC 2.7.11.1); phosphatidylinositol 3-kinase (EC 2.7.1.137); phosphatidylinositol-4-phosphate 3-kinase (EC 2.7.1.154). Genes: Pik3cg (REGSAT_R03151, A0A7K4Y357)
  a 1,2-diacyl-sn-glycero-3-phospho-(1D-myo-inositol-4,5-bisphosphate) + ATP = a 1,2-diacyl-sn-glycero-3-phospho-(1D-myo-inositol-3,4,5-trisphosphate) + ADP + H(+) [RHEA:21292]
  L-seryl-[protein] + ATP = O-phospho-L-seryl-[protein] + ADP + H(+) [RHEA:17989]
  a 1,2-diacyl-sn-glycero-3-phospho-(1D-myo-inositol) + ATP = a 1,2-diacyl-sn-glycero-3-phospho-(1D-myo-inositol-3-phosphate) + ADP + H(+) [RHEA:12709]
  a 1,2-diacyl-sn-glycero-3-phospho-(1D-myo-inositol 4-phosphate) + ATP = a 1,2-diacyl-sn-glycero-3-phospho-(1D-myo-inositol-3,4-bisphosphate) + ADP + H(+) [RHEA:18373]
Member: phosphatidylinositol-4,5-bisphosphate 3-kinase (EC 2.7.1.153); non-specific serine/threonine protein kinase (EC 2.7.11.1). Genes: Pik3cb (REGSAT_R04825, A0A7K4XAD2)
  a 1,2-diacyl-sn-glycero-3-phospho-(1D-myo-inositol-4,5-bisphosphate) + ATP = a 1,2-diacyl-sn-glycero-3-phospho-(1D-myo-inositol-3,4,5-trisphosphate) + ADP + H(+) [RHEA:21292]
  L-seryl-[protein] + ATP = O-phospho-L-seryl-[protein] + ADP + H(+) [RHEA:17989]
  1-octadecanoyl-2-(5Z,8Z,11Z,14Z)-eicosatetraenoyl-sn-glycero-3-phospho-1D-myo-inositol 4,5-bisphosphate + ATP = 1-octadecanoyl-2-(5Z,8Z,11Z,14Z-eicosatetraenoyl)-sn-glycero-3-phospho-(1D-myo-inositol 3,4,5-triphosphate) + ADP + H(+) [RHEA:43396]
